Organism: Vaccinium macrocarpon
Source: MapMan bin assignment (PLAZA 5.0)

Genes assigned to this bin (1):
- vmacro22405

MapMan bin: Photosynthesis > photophosphorylation > photosystem I > PS-I complex > apoprotein component PsaA
Identifier: 1.1.4.2.1
Parent bin: Photosynthesis > photophosphorylation > photosystem I > PS-I complex
